One subsystem of EMBL GEMs Streptomyces xiamenensis 318, a genome-scale metabolic model of Streptomyces xiamenensis 318: 4 reactions and 1 gene.
The model file names no subsystems; reactions are grouped by the subsystem or pathway that their identifiers have in BiGG, VMH, KEGG or MetaCyc, so a group may be only a fragment of its pathway.

- H2O + 3'-AMP -> Adenosine + Phosphate in the cytosol. 3  nucleotidase  3  AMP (EC 3.1.3.6), encoded by SXIM_RS18545 [WP_030737324_1].
- H2O + 3'-UMP -> Phosphate + Uridine in the cytosol. 3  nucleotidase  3  UMP (EC 3.1.3.6), encoded by SXIM_RS18545 [WP_030737324_1].
- H2O + 3'-cmp -> Cytidine + Phosphate in the cytosol. 3  nucleotidase  3  cMP (EC 3.1.3.6), encoded by SXIM_RS18545 [WP_030737324_1].
- H2O + 3'-GMP -> Guanosine + Phosphate in the cytosol. 3  nucleotidase  guanosine 3  phosphate (EC 3.1.3.6), encoded by SXIM_RS18545 [WP_030737324_1].

Subsystem: Nucleotides and nucleic acids